Starch and sucrose metabolism - Bifidobacterium aquikefiricola
KEGG pathway baqk00500
Organism: Bifidobacterium aquikefiricola (Prokaryotes > Bacteria > Actinomycetota > Bifidobacterium)
Projected from a reference pathway through KEGG orthologs, so not all of it need apply to this organism.
Only part of this genome's gene assignments is listed here.
Class: Metabolism > Carbohydrate metabolism

Trehalose biosynthesis, D-glucose-1P => trehalose (module M00565, partly present)
1) D-Glucose 1-phosphate => ADP-glucose. ATP + D-Glucose 1-phosphate <=> Diphosphate + ADP-glucose (R00948, EC 2.7.7.27). Catalysed by glucose-1-phosphate adenylyltransferase: glgC (QN215_04815).
2) ADP-glucose => Amylose. Reaction R02421.
3) Amylose <=> Starch (R02110, EC 2.4.1.18). Catalysed by 1,4-alpha-glucan branching enzyme: glgB (QN215_05205).
4) Starch => Maltodextrin. Starch + n H2O <=> (n+1) Maltodextrin (R11261, EC 3.2.1.68). Catalysed by isoamylase: glgX (QN215_05280).
5) Maltodextrin <=> 1-alpha-D-[(1->4)-alpha-D-Glucosyl](n-1)-alpha-D-glucopyranoside. Reaction R01824.
6) 1-alpha-D-[(1->4)-alpha-D-Glucosyl](n-1)-alpha-D-glucopyranoside => alpha,alpha-Trehalose. Reaction R11256.

Further reactions
* Starch => D-Glucose 1-phosphate. Starch + Orthophosphate <=> Amylose + D-Glucose 1-phosphate (R02111, EC 2.4.1.1). Catalysed by 4-alpha-glucanotransferase: malQ (QN215_07470).
* D-Glucose 1-phosphate <=> D-Glucose 6-phosphate (R08639, EC 5.4.2.2). Catalysed by phosphoglucomutase: pgm (QN215_02905).
* D-Glucose 6-phosphate <=> D-Fructose 6-phosphate (R00771, EC 5.3.1.9). Catalysed by glucose-6-phosphate isomerase: pgi (QN215_02525).
* UDP-glucose + D-Glucose 6-phosphate => alpha,alpha'-Trehalose 6-phosphate. UDP-glucose + alpha-D-Glucose 6-phosphate <=> UDP + alpha,alpha'-Trehalose 6-phosphate (R02737, EC 2.4.1.15). Catalysed by trehalose 6-phosphate synthase/phosphatase: otsB (QN215_00060).
* alpha,alpha'-Trehalose 6-phosphate => alpha,alpha-Trehalose. alpha,alpha'-Trehalose 6-phosphate + H2O <=> alpha,alpha-Trehalose + Orthophosphate (R02778, EC 3.1.3.12). Catalysed by trehalose 6-phosphate synthase/phosphatase: otsB.
* D-Glucose 1-phosphate + ADP-glucose => alpha-Maltose 1-phosphate. ADP-glucose + D-Glucose 1-phosphate <=> ADP + alpha-Maltose 1-phosphate (R11530, EC 2.4.1.342). Catalysed by alpha-maltose-1-phosphate synthase: glgA (QN215_04195).
* Cellobiose => D-Glucose. Cellobiose + H2O <=> 2 D-Glucose (R00306, EC 3.2.1.21). Catalysed by beta-glucosidase: bglX (QN215_07275); beta-glucosidase: QN215_00820.
* Cellodextrin => Cellobiose + D-Glucose. Cellodextrin + (n-2) H2O <=> (n-2) D-Glucose + Cellobiose (R02887, EC 3.2.1.21). Catalysed by beta-glucosidase: bglX; beta-glucosidase: QN215_00820.
* Maltose => D-Glucose. Maltose + H2O <=> 2 D-Glucose (R00028, EC 3.2.1.20). Catalysed by alpha-glucosidase: QN215_09960.
* Maltose => D-Glucose + Amylose. Amylose + n D-Glucose <=> n Maltose (R05196, EC 2.4.1.25). Catalysed by 4-alpha-glucanotransferase: malQ.
* Dextrin => D-Glucose. Dextrin + H2O <=> D-Glucose + Dextrin (R01791, EC 3.2.1.10). Catalysed by oligo-1,6-glucosidase: QN215_00090.
* Sucrose => D-Glucose + D-Fructose. Sucrose + H2O <=> D-Fructose + D-Glucose (R00801, EC 3.2.1.10, 3.2.1.20). Catalysed by oligo-1,6-glucosidase: QN215_00090; alpha-glucosidase: QN215_09960.
* Isomaltose => D-Glucose. Isomaltose + H2O <=> alpha-D-Glucose + D-Glucose (R01718, EC 3.2.1.10). Catalysed by oligo-1,6-glucosidase: QN215_00090.
* beta-D-Glucoside => D-Glucose. beta-D-Glucoside + H2O <=> D-Glucose + ROH (R03527, EC 3.2.1.21). Catalysed by beta-glucosidase: bglX; beta-glucosidase: QN215_00820.
